# SNARE interactions in vesicular transport - Nomascus leucogenys (northern white-cheeked gibbon)
KEGG pathway nle04130
Organism: Nomascus leucogenys (northern white-cheeked gibbon) (Eukaryotes > Animals > Mammals > Primates)
Projected from a reference pathway through KEGG orthologs, so not all of it need apply to this organism.
Class: Genetic Information Processing > Folding, sorting and degradation

[Interactions and regulation (reference wiring, genes placed by orthology)]
VAMP1/VAMP2/VAMP3 activates the complex of SNAP23 + STX1A group (STX1A, STX2, STX3, STX1B, STX4).
VAMP4 activates the complex of SNAP23 + STX1A group.
VAMP4 activates the complex of 100602030 [STX16] + STX6 + VTI1A/VTI1B.
YKT6/100599960 [YKT6] activates the complex of VTI1A/VTI1B + STX8 + STX7.
BET1/BET1L activates the complex of SEC22B + GOSR2 + STX5.
SEC22B activates the complex of BNIP1 + USE1 + STX18.

[Genes]
STX1A (100582896): syntaxin-1A [K04560]
STX2 (100580995): syntaxin-2 isoform X1 [K08486]
STX3 (100582998): syntaxin-3 isoform X1 [K08486]
STX1B (100602607): syntaxin-1B [K08486]
STX11 (100590005): syntaxin 11 [K08487]
STX19 (100603166): syntaxin 11 [K08487]
STX7 (100606839): syntaxin-7 [K08488]
100602030: syntaxin 16 [K08489]
STX5 (100583207): syntaxin 5 [K08490]
STX17 (100594785): syntaxin 17 [K08491]
STX18 (100605501): syntaxin 18 [K08492]
VTI1A (100588779): vesicle transport through interaction with t-SNAREs 1 [K08493]
VTI1B (100590060): vesicle transport through interaction with t-SNAREs 1 [K08493]
GOSR1 (100586680): Golgi SNAP receptor complex member 1 [K08495]
GOSR2 (100599719): Golgi SNAP receptor complex member 2 [K08496]
BNIP1 (100593140): protein transport protein SEC20 [K08497]
STX6 (100598975): syntaxin 6 [K08498]
STX8 (100593958): syntaxin 8 [K08501]
BET1 (100593933): blocked early in transport 1 [K08504]
BET1L (100605097): blocked early in transport 1 [K08504]
USE1 (100592032): unconventional SNARE in the endoplasmic reticulum protein 1 [K08507]
SNAP23 (100597992): synaptosomal-associated protein 23 [K08508]
SNAP29 (100597311): synaptosomal-associated protein 29 [K08509]
VAMP1 (100584422): vesicle-associated membrane protein 1 [K08510]
VAMP8 (100606235): vesicle-associated membrane protein 8 [K08512]
VAMP4 (100592844): vesicle-associated membrane protein 4 [K08513]
VAMP5 (100605897): vesicle-associated membrane protein 5 [K08514]
105737926: vesicle-associated membrane protein 5 [K08514]
VAMP7 (100581567): vesicle-associated membrane protein 7 isoform X2 [K08515]
YKT6 (100589514): synaptobrevin homolog YKT6 [K08516]
100599960: synaptobrevin homolog YKT6 [K08516]
SEC22B (100583840): vesicle transport protein SEC22 [K08517]
STX4 (100590609): syntaxin-4 isoform X1 [K13502]
VAMP2 (100587451): vesicle-associated membrane protein 2 [K13504]
VAMP3 (100585084): vesicle-associated membrane protein 3 [K13505]
